Organism: Thellungiella parvula
Source: PlantRegMap
Method: promoter motif matches that lie in conserved elements or pass the FunTFBS conservation filter

Targets with a functional binding site (FunTFBS) (1):
Tp1g22330

Targets with a motif in a conserved element (21):
Tp1g05510, Tp5g02520, Tp2g02640, Tp1g21350, Tp6g30620, Tp4g08450, Tp5g35430, Tp6g27390, Tp6g40210, Tp4g22160, Tp4g18330, Tp1g29250, Tp5g17510, Tp6g37500, Tp3g03010, Tp3g18150, Tp1g18730, Tp1g06300, Tp2g03200, Tp4g24940, Tp1g14650

Regulon: Tp5g02230 targets
